Organism: Tengunoibacter tsumagoiensis. Proteins placed by automatic annotation (unreviewed entries).

Sub-pathway: D-glyceraldehyde 3-phosphate and glycerone phosphate from D-tagatose 6-phosphate
Step 2 of 2: tagatose-bisphosphate aldolase (EC 4.1.2.40). Genes: KTT_37180 (A0A402A466)
  D-tagatofuranose 1,6-bisphosphate = D-glyceraldehyde 3-phosphate + dihydroxyacetone phosphate [RHEA:22948]

Pathway: D-tagatose 6-phosphate degradation (carbohydrate metabolism) in Tengunoibacter tsumagoiensis.
